Protein modification > phosphorylation > protein serine/threonine phosphatase superfamily > PPM/PP2C Mn/Mg-dependent phosphatase families > clade C phosphatase
Spirodela polyrhiza, MapMan bin assignment (MapMan store resource 545)

Identifier: 18.4.25.2.3
Parent bin: Protein modification > phosphorylation > protein serine/threonine phosphatase superfamily > PPM/PP2C Mn/Mg-dependent phosphatase families

Genes assigned to this bin (4):
- spipo23g0018100
- spipo4g0028400
- spipo5g0062700
- spipo6g0024900
